7,8-dihydroneopterin triphosphate biosynthesis in Pseudomonas cavernicola

Class: Cofactor biosynthesis. Proteins placed by automatic annotation (unreviewed entries).

Sub-pathway: 7,8-dihydroneopterin triphosphate from GTP
Step 1 of 1: GTP cyclohydrolase I (EC 3.5.4.16). Genes: folE (D3879_23705, A0A418X8Q0), folE (D3879_20385, A0A418XCY4), folE2 (D3879_05660, A0A418XJX9), folE (D3879_09565, A0A418XLY1)
  GTP + H2O = 7,8-dihydroneopterin 3'-triphosphate + formate + H(+) [RHEA:17473]
